A KEGG organism pathway
Organism: Microvirga thermotolerans (Prokaryotes > Bacteria > Alphaproteobacteria > Microvirga)
Projected from a reference pathway through KEGG orthologs, so not all of it need apply to this organism.

## Reaction sequence 1
Step 1: Propanoyl-CoA => (S)-Methylmalonyl-CoA. ATP + Propanoyl-CoA + HCO3- <=> ADP + Orthophosphate + (S)-Methylmalonyl-CoA (R01859, EC 6.4.1.3). Catalysed by propionyl-CoA carboxylase alpha subunit: GDR74_11375; propionyl-CoA carboxylase beta subunit: GDR74_11395.
Step 2: (S)-Methylmalonyl-CoA <=> (R)-Methylmalonyl-CoA. (R)-Methylmalonyl-CoA <=> (S)-Methylmalonyl-CoA (R02765, EC 5.1.99.1). Catalysed by methylmalonyl-CoA/ethylmalonyl-CoA epimerase: mce (GDR74_09275).
Step 3: (R)-Methylmalonyl-CoA <=> Succinyl-CoA (R00833, EC 5.4.99.2). Catalysed by methylmalonyl-CoA mutase: scpA (GDR74_06835), GDR74_06840.

## Reaction sequence 2 (genes listed for only part of it)
Step 1: L-Leucine <=> 4-Methyl-2-oxopentanoate. L-Leucine + 2-Oxoglutarate <=> 4-Methyl-2-oxopentanoate + L-Glutamate (R01090, EC 2.6.1.42). Catalysed by branched-chain amino acid aminotransferase: GDR74_14105, GDR74_06875.
Step 2: 4-Methyl-2-oxopentanoate + Enzyme N6-(lipoyl)lysine => [Dihydrolipoyllysine-residue (2-methylpropanoyl)transferase] S-(3-methylbutanoyl)dihydrolipoyllysine. 4-Methyl-2-oxopentanoate + Thiamin diphosphate <=> 3-Methyl-1-hydroxybutyl-ThPP + CO2 (R07601, EC 1.2.4.4). Catalysed by 2-oxoisovalerate dehydrogenase E1 component subunit alpha: GDR74_15420; 2-oxoisovalerate dehydrogenase E1 component subunit beta: GDR74_15415. Then: 3-Methyl-1-hydroxybutyl-ThPP + Enzyme N6-(lipoyl)lysine <=> [Dihydrolipoyllysine-residue (2-methylpropanoyl)transferase] S-(3-methylbutanoyl)dihydrolipoyllysine + Thiamin diphosphate (R07602, EC 1.2.4.4). Catalysed by 2-oxoisovalerate dehydrogenase E1 component subunit alpha: GDR74_15420; 2-oxoisovalerate dehydrogenase E1 component subunit beta: GDR74_15415.
Step 3: [Dihydrolipoyllysine-residue (2-methylpropanoyl)transferase] S-(3-methylbutanoyl)dihydrolipoyllysine => 3-Methylbutanoyl-CoA + Enzyme N6-(dihydrolipoyl)lysine. 3-Methylbutanoyl-CoA + Enzyme N6-(dihydrolipoyl)lysine <=> CoA + [Dihydrolipoyllysine-residue (2-methylpropanoyl)transferase] S-(3-methylbutanoyl)dihydrolipoyllysine (R04097, EC 2.3.1.168). Catalysed by 2-oxoisovalerate dehydrogenase E2 component (dihydrolipoyl transacylase): GDR74_15410.
Step 4: Enzyme N6-(dihydrolipoyl)lysine => Enzyme N6-(lipoyl)lysine. Enzyme N6-(dihydrolipoyl)lysine + NAD+ <=> Enzyme N6-(lipoyl)lysine + NADH + H+ (R07618, EC 1.8.1.4). Catalysed by dihydrolipoyl dehydrogenase: GDR74_02555, lpdA (GDR74_15405), lpdA (GDR74_09505).
Step 5: From the product of step 3: 3-Methylbutanoyl-CoA => 3-Methylcrotonyl-CoA. 3-Methylbutanoyl-CoA + FAD <=> 3-Methylcrotonyl-CoA + FADH2 (R04095, EC 1.3.8.4, 1.3.8.7). Catalysed by acyl-CoA dehydrogenase: GDR74_09790; isovaleryl-CoA dehydrogenase: GDR74_11325.
Step 6: 3-Methylcrotonyl-CoA => 3-Methylglutaconyl-CoA. ATP + 3-Methylcrotonyl-CoA + HCO3- <=> ADP + Orthophosphate + 3-Methylglutaconyl-CoA (R04138, EC 6.4.1.4). Catalysed by 3-methylcrotonyl-CoA carboxylase alpha subunit: GDR74_10865; 3-methylcrotonyl-CoA carboxylase beta subunit: GDR74_11295.
Step 7: 3-Methylglutaconyl-CoA <=> (S)-3-Hydroxy-3-methylglutaryl-CoA. Reaction R02085. No gene is listed for this step.
Step 8: (S)-3-Hydroxy-3-methylglutaryl-CoA => Acetoacetate. Reaction R01360. No gene is listed for this step.

## Further reactions
  3-Methyl-2-oxobutanoic acid + Thiamin diphosphate => 2-Methyl-1-hydroxypropyl-ThPP. 3-Methyl-2-oxobutanoic acid + Thiamin diphosphate <=> 2-Methyl-1-hydroxypropyl-ThPP + CO2 (R07599, EC 1.2.4.4). Catalysed by 2-oxoisovalerate dehydrogenase E1 component subunit alpha: GDR74_15420; 2-oxoisovalerate dehydrogenase E1 component subunit beta: GDR74_15415.
  2-Methyl-1-hydroxypropyl-ThPP + Enzyme N6-(lipoyl)lysine <=> [Dihydrolipoyllysine-residue (2-methylpropanoyl)transferase] S-(2-methylpropanoyl)dihydrolipoyllysine + Thiamin diphosphate (R07600, EC 1.2.4.4). Catalysed by 2-oxoisovalerate dehydrogenase E1 component subunit alpha: GDR74_15420; 2-oxoisovalerate dehydrogenase E1 component subunit beta: GDR74_15415.
  (S)-3-Methyl-2-oxopentanoic acid + Thiamin diphosphate => 2-Methyl-1-hydroxybutyl-ThPP. (S)-3-Methyl-2-oxopentanoic acid + Thiamin diphosphate <=> 2-Methyl-1-hydroxybutyl-ThPP + CO2 (R07603, EC 1.2.4.4). Catalysed by 2-oxoisovalerate dehydrogenase E1 component subunit alpha: GDR74_15420; 2-oxoisovalerate dehydrogenase E1 component subunit beta: GDR74_15415.
  Enzyme N6-(lipoyl)lysine + 2-Methyl-1-hydroxybutyl-ThPP => [Dihydrolipoyllysine-residue (2-methylpropanoyl)transferase] S-(2-methylbutanoyl)dihydrolipoyllysine + Thiamin diphosphate. 2-Methyl-1-hydroxybutyl-ThPP + Enzyme N6-(lipoyl)lysine <=> [Dihydrolipoyllysine-residue (2-methylpropanoyl)transferase] S-(2-methylbutanoyl)dihydrolipoyllysine + Thiamin diphosphate (R07604, EC 1.2.4.4). Catalysed by 2-oxoisovalerate dehydrogenase E1 component subunit alpha: GDR74_15420; 2-oxoisovalerate dehydrogenase E1 component subunit beta: GDR74_15415.
  [Dihydrolipoyllysine-residue (2-methylpropanoyl)transferase] S-(2-methylbutanoyl)dihydrolipoyllysine => (S)-2-Methylbutanoyl-CoA + Enzyme N6-(dihydrolipoyl)lysine. (S)-2-Methylbutanoyl-CoA + Enzyme N6-(dihydrolipoyl)lysine <=> CoA + [Dihydrolipoyllysine-residue (2-methylpropanoyl)transferase] S-(2-methylbutanoyl)dihydrolipoyllysine (R03174, EC 2.3.1.168). Catalysed by 2-oxoisovalerate dehydrogenase E2 component (dihydrolipoyl transacylase): GDR74_15410.
  (S)-2-Methylbutanoyl-CoA => 2-Methylbut-2-enoyl-CoA. (S)-2-Methylbutanoyl-CoA + Acceptor <=> 2-Methylbut-2-enoyl-CoA + Reduced acceptor (R03172, EC 1.3.8.1, 1.3.8.7). Catalysed by butyryl-CoA dehydrogenase: GDR74_07540; acyl-CoA dehydrogenase: GDR74_09790.
  2-Methylbut-2-enoyl-CoA => (2S,3S)-3-Hydroxy-2-methylbutanoyl-CoA. (2S,3S)-3-Hydroxy-2-methylbutanoyl-CoA <=> 2-Methylbut-2-enoyl-CoA + H2O (R04204, EC 4.2.1.17). Catalysed by enoyl-CoA hydratase: GDR74_18045; 3-hydroxyacyl-CoA dehydrogenase / enoyl-CoA hydratase / 3-hydroxybutyryl-CoA epimerase: GDR74_04650.
  (2S,3S)-3-Hydroxy-2-methylbutanoyl-CoA <=> 2-Methylacetoacetyl-CoA. (2S,3S)-3-Hydroxy-2-methylbutanoyl-CoA + NAD+ <=> 2-Methylacetoacetyl-CoA + NADH + H+ (R04203, EC 1.1.1.35). Catalysed by 3-hydroxyacyl-CoA dehydrogenase / enoyl-CoA hydratase / 3-hydroxybutyryl-CoA epimerase: GDR74_04650.
  Acetyl-CoA <=> Acetoacetyl-CoA. 2 Acetyl-CoA <=> CoA + Acetoacetyl-CoA (R00238, EC 2.3.1.9). Catalysed by acetyl-CoA C-acetyltransferase: GDR74_02645, GDR74_17030, GDR74_04645.
  [Dihydrolipoyllysine-residue (2-methylpropanoyl)transferase] S-(2-methylpropanoyl)dihydrolipoyllysine => 2-Methylpropanoyl-CoA + Enzyme N6-(dihydrolipoyl)lysine. 2-Methylpropanoyl-CoA + Enzyme N6-(dihydrolipoyl)lysine <=> CoA + [Dihydrolipoyllysine-residue (2-methylpropanoyl)transferase] S-(2-methylpropanoyl)dihydrolipoyllysine (R02662, EC 2.3.1.168). Catalysed by 2-oxoisovalerate dehydrogenase E2 component (dihydrolipoyl transacylase): GDR74_15410.
  2-Methylpropanoyl-CoA => 2-Methylprop-2-enoyl-CoA. 2-Methylpropanoyl-CoA + Acceptor <=> 2-Methylprop-2-enoyl-CoA + Reduced acceptor (R02661, EC 1.3.8.1, 1.3.8.7). Catalysed by butyryl-CoA dehydrogenase: GDR74_07540; acyl-CoA dehydrogenase: GDR74_09790.
  2-Methylprop-2-enoyl-CoA => (S)-3-Hydroxyisobutyryl-CoA. 2-Methylprop-2-enoyl-CoA + H2O <=> (S)-3-Hydroxyisobutyryl-CoA (R04224, EC 4.2.1.17). Catalysed by enoyl-CoA hydratase: GDR74_18045; 3-hydroxyacyl-CoA dehydrogenase / enoyl-CoA hydratase / 3-hydroxybutyryl-CoA epimerase: GDR74_04650.
  (S)-3-Hydroxyisobutyrate <=> (S)-Methylmalonate semialdehyde. (S)-3-Hydroxyisobutyrate + NAD+ <=> (S)-Methylmalonate semialdehyde + NADH + H+ (R05066, EC 1.1.1.31). Catalysed by 3-hydroxyisobutyrate dehydrogenase: mmsB (GDR74_02890), GDR74_12865.
  (S)-Methylmalonate semialdehyde => Methylmalonate. (S)-Methylmalonate semialdehyde + NAD+ + H2O <=> Methylmalonate + NADH + H+ (R03869, EC 1.2.1.3). Catalysed by aldehyde dehydrogenase (NAD+): GDR74_08010.
  3-Methylcrotonyl-CoA <=> 3-Hydroxyisovaleryl-CoA. 3-Hydroxyisovaleryl-CoA <=> 3-Methylcrotonyl-CoA + H2O (R04137, EC 4.2.1.17). Catalysed by enoyl-CoA hydratase: GDR74_18045; 3-hydroxyacyl-CoA dehydrogenase / enoyl-CoA hydratase / 3-hydroxybutyryl-CoA epimerase: GDR74_04650.
  Acetoacetate <=> Acetoacetyl-CoA. Succinyl-CoA + Acetoacetate <=> Succinate + Acetoacetyl-CoA (R00410, EC 2.8.3.5). Catalysed by 3-oxoacid CoA-transferase subunit A: GDR74_08290; 3-oxoacid CoA-transferase subunit B: GDR74_08295.
  L-Valine <=> 3-Methyl-2-oxobutanoic acid. L-Valine + 2-Oxoglutarate <=> 3-Methyl-2-oxobutanoic acid + L-Glutamate (R01214, EC 2.6.1.42). Catalysed by branched-chain amino acid aminotransferase: GDR74_14105, GDR74_06875.
  2-Methyl-3-oxopropanoate => Propanoyl-CoA. 2-Methyl-3-oxopropanoate + CoA + NAD+ <=> Propanoyl-CoA + CO2 + NADH + H+ (R00922, EC 1.2.1.27). Catalysed by malonate-semialdehyde dehydrogenase (acetylating) / methylmalonate-semialdehyde dehydrogenase: mmsA (GDR74_02900).
  L-Isoleucine <=> (S)-3-Methyl-2-oxopentanoic acid. L-Isoleucine + 2-Oxoglutarate <=> (S)-3-Methyl-2-oxopentanoic acid + L-Glutamate (R02199, EC 2.6.1.42). Catalysed by branched-chain amino acid aminotransferase: GDR74_14105, GDR74_06875.
  L-3-Aminoisobutanoate <=> (S)-Methylmalonate semialdehyde. L-Alanine + (S)-Methylmalonate semialdehyde <=> Pyruvate + L-3-Aminoisobutanoate (R04187, EC 2.6.1.18). Catalysed by beta-alanine--pyruvate transaminase: GDR74_05455.
  L-3-Aminoisobutanoate <=> (S)-Methylmalonate semialdehyde. L-3-Aminoisobutanoate + 2-Oxoglutarate <=> (S)-Methylmalonate semialdehyde + L-Glutamate (R04188, EC 2.6.1.22). Catalysed by 4-aminobutyrate aminotransferase / (S)-3-amino-2-methylpropionate transaminase / 5-aminovalerate transaminase: gabT (GDR74_15535).

The pathway described above: Valine, leucine and isoleucine degradation - Microvirga thermotolerans
KEGG pathway mico00280
Class: Metabolism > Amino acid metabolism

## Modules complete in this genome
  Propanoyl-CoA metabolism, propanoyl-CoA => succinyl-CoA (M00741)
